Organism: Marinobacter subterrani. Proteins placed by automatic annotation (unreviewed entries).

Sub-pathway: glycine from L-serine
Step 1 of 1: glycine hydroxymethyltransferase (EC 2.1.2.1). Genes: glyA (Msub_20823, A0A0J7LXJ9)
  (6R)-5,10-methylene-5,6,7,8-tetrahydrofolate + glycine + H2O = (6S)-5,6,7,8-tetrahydrofolate + L-serine [RHEA:15481]

Pathway: glycine biosynthesis (amino-acid biosynthesis) in Marinobacter subterrani.
